Wybutosine-tRNA(Phe) biosynthesis in Quercus lobata

Class: tRNA modification. Proteins placed by automatic annotation (unreviewed entries).

Member: tRNA 4-demethylwyosine synthase (AdoMet-dependent) (EC 4.1.3.44). Genes: LOC115974331 (A0A7N2QYC2)
  N(1)-methylguanosine(37) in tRNA(Phe) + pyruvate + S-adenosyl-L-methionine = 4-demethylwyosine(37) in tRNA(Phe) + 5'-deoxyadenosine + L-methionine + CO2 + H2O [RHEA:36347]
Member: tRNA(Phe) 7-[(3-amino-3-carboxypropyl)-4-demethylwyosine(37)-N(4)]-methyltransferase (EC 2.1.1.282); tRNA(Phe) (4-demethylwyosine(37)-C(7)) aminocarboxypropyltransferase (EC 2.5.1.114). Genes: LOC115988554 (A0A7N2LT89)
  4-demethyl-7-[(3S)-3-amino-3-carboxypropyl]wyosine(37) in tRNA(Phe) + S-adenosyl-L-methionine = 7-[(3S)-3-amino-3-carboxypropyl]wyosine(37) in tRNA(Phe) + S-adenosyl-L-homocysteine + H(+) [RHEA:36635]
  4-demethylwyosine(37) in tRNA(Phe) + S-adenosyl-L-methionine = 4-demethyl-7-[(3S)-3-amino-3-carboxypropyl]wyosine(37) in tRNA(Phe) + S-methyl-5'-thioadenosine + H(+) [RHEA:36355]
